Hydrogen sulfide biosynthesis in Roseivirga misakiensis

Class: Sulfur metabolism. Proteins placed by automatic annotation (unreviewed entries).

Sub-pathway: sulfite from sulfate
Step 2 of 3: adenylyl-sulfate kinase (EC 2.7.1.25). Genes: cysC (BFP71_03810, A0A1E5T7A2)
  adenosine 5'-phosphosulfate + ATP = 3'-phosphoadenylyl sulfate + ADP + H(+) [RHEA:24152]
